S-adenosyl-L-methionine biosynthesis in Pseudodesulfovibrio mercurii

Class: Amino-acid biosynthesis. Proteins placed by automatic annotation (unreviewed entries).

Sub-pathway: S-adenosyl-L-methionine from L-methionine
Step 1 of 1: methionine adenosyltransferase (EC 2.5.1.6). Genes: metK (DND132_3207, F0JKG1)
  L-methionine + ATP + H2O = S-adenosyl-L-methionine + phosphate + diphosphate [RHEA:21080]
